Protein translocation > endoplasmic reticulum > co-translational insertion system > SRP (signal recognition particle) complex > component SRP72
Setaria viridis, MapMan bin assignment (PLAZA 5.0)

Identifier: 23.3.1.1.2
Parent bin: Protein translocation > endoplasmic reticulum > co-translational insertion system > SRP (signal recognition particle) complex

Genes assigned to this bin (2):
- LOC117856684 (uncharacterized LOC117856684)
- LOC117864227 (uncharacterized LOC117864227)
